Protein neddylation in Leucopsar rothschildi

Class: Protein modification. Proteins placed by automatic annotation (unreviewed entries).

Other members. Genes: Nae1 (LEUROT_R05473, A0A7K8DVT8), Uba3 (LEUROT_R10783, A0A7K8EHA5)
